Organism: Accipiter nisus. Proteins placed by automatic annotation (unreviewed entries).

Sub-pathway: 5,6,7,8-tetrahydrofolate from 7,8-dihydrofolate
Step 1 of 1: dihydrofolate reductase (EC 1.5.1.3). Genes: ENSANIG00000008373.1 (A0A8B9MTI1)
  (6S)-5,6,7,8-tetrahydrofolate + NADP(+) = 7,8-dihydrofolate + NADPH + H(+) [RHEA:15009]

Pathway: tetrahydrofolate biosynthesis (cofactor biosynthesis) in Accipiter nisus.
